Pathway: Amino sugar and nucleotide sugar metabolism - Sphingomonas sanguinis
KEGG pathway ssag00520
Organism: Sphingomonas sanguinis (Prokaryotes > Bacteria > Alphaproteobacteria > Sphingomonas)
The steps and any description are KEGG's general ones. This genome's genes are matched to them by orthology.
Class: Metabolism > Glycan biosynthesis and metabolism

UDP-MurNAc biosynthesis, Fru-6P => UDP-MurNAc (module M00995, complete in this genome)
Step 1: D-Fructose 6-phosphate => D-Glucosamine 6-phosphate. L-Glutamine + D-Fructose 6-phosphate <=> L-Glutamate + D-Glucosamine 6-phosphate (R00768, EC 2.6.1.16). Catalysed by glutamine---fructose-6-phosphate transaminase (isomerizing): glmS (KV697_02120), KV697_04355.
Step 2: D-Glucosamine 6-phosphate <=> alpha-D-Glucosamine 1-phosphate. alpha-D-Glucosamine 1-phosphate <=> D-Glucosamine 6-phosphate (R02060, EC 5.4.2.10). Catalysed by phosphoglucosamine mutase: glmM (KV697_15035).
Step 3: alpha-D-Glucosamine 1-phosphate => N-Acetyl-alpha-D-glucosamine 1-phosphate. Acetyl-CoA + alpha-D-Glucosamine 1-phosphate <=> CoA + N-Acetyl-alpha-D-glucosamine 1-phosphate (R05332, EC 2.3.1.157). Catalysed by bifunctional UDP-N-acetylglucosamine pyrophosphorylase / glucosamine-1-phosphate N-acetyltransferase: glmU (KV697_02115).
Step 4: N-Acetyl-alpha-D-glucosamine 1-phosphate => UDP-N-acetyl-alpha-D-glucosamine. UTP + N-Acetyl-alpha-D-glucosamine 1-phosphate <=> Diphosphate + UDP-N-acetyl-alpha-D-glucosamine (R00416, EC 2.7.7.23). Catalysed by bifunctional UDP-N-acetylglucosamine pyrophosphorylase / glucosamine-1-phosphate N-acetyltransferase: glmU.
Step 5: UDP-N-acetyl-alpha-D-glucosamine => UDP-N-acetyl-3-(1-carboxyvinyl)-D-glucosamine. Phosphoenolpyruvate + UDP-N-acetyl-alpha-D-glucosamine <=> UDP-N-acetyl-3-(1-carboxyvinyl)-D-glucosamine + Orthophosphate (R00660, EC 2.5.1.7). Catalysed by UDP-N-acetylglucosamine 1-carboxyvinyltransferase: murA (KV697_12775).
Step 6: UDP-N-acetyl-3-(1-carboxyvinyl)-D-glucosamine => UDP-N-acetylmuramate. UDP-N-acetylmuramate + NAD+ <=> UDP-N-acetyl-3-(1-carboxyvinyl)-D-glucosamine + NADH + H+ (R03191, EC 1.3.1.98). Catalysed by UDP-N-acetylmuramate dehydrogenase: murB (KV697_05680). Alternatively: UDP-N-acetylmuramate + NADP+ <=> UDP-N-acetyl-3-(1-carboxyvinyl)-D-glucosamine + NADPH + H+ (R03192, EC 1.3.1.98). Catalysed by UDP-N-acetylmuramate dehydrogenase: murB.

UDP-Glc biosynthesis, Glc => UDP-Glc (module M00549, complete in this genome)
Step 1: alpha-D-Glucose => alpha-D-Glucose 6-phosphate. ATP + alpha-D-Glucose <=> ADP + alpha-D-Glucose 6-phosphate (R01786, EC 2.7.1.2). Catalysed by glucokinase: glk (KV697_03480).
Step 2: alpha-D-Glucose 6-phosphate <=> D-Glucose 1-phosphate. D-Glucose 1-phosphate <=> alpha-D-Glucose 6-phosphate (R00959, EC 5.4.2.2). Catalysed by phosphoglucomutase: KV697_15770.
Step 3: D-Glucose 1-phosphate <=> UDP-glucose. UTP + D-Glucose 1-phosphate <=> Diphosphate + UDP-glucose (R00289, EC 2.7.7.9). Catalysed by UTP--glucose-1-phosphate uridylyltransferase: galU (KV697_17965).

GDP-Man biosynthesis, Fru-6P => GDP-Man (module M01000, complete in this genome)
Step 1: D-Fructose 6-phosphate <=> D-Mannose 6-phosphate. D-Mannose 6-phosphate <=> D-Fructose 6-phosphate (R00772, EC 5.3.1.8). Catalysed by mannose-6-phosphate isomerase: KV697_07165.
Step 2: D-Mannose 6-phosphate <=> D-Mannose 1-phosphate (R01818, EC 5.4.2.8). Catalysed by phosphomannomutase: KV697_15195.
Step 3: D-Mannose 1-phosphate <=> GDP-mannose. GTP + D-Mannose 1-phosphate <=> Diphosphate + GDP-mannose (R00885, EC 2.7.7.13). Catalysed by mannose-1-phosphate guanylyltransferase: KV697_01230.

UDP-GlcA/GalA biosynthesis, UDP-Glc => UDP-GlcA => UDP-GalA (module M00999, complete in this genome)
Step 1: UDP-glucose => UDP-glucuronate. UDP-glucose + H2O + 2 NAD+ <=> UDP-glucuronate + 2 NADH + 2 H+ (R00286, EC 1.1.1.22). Catalysed by UDPglucose 6-dehydrogenase: KV697_20005.
Step 2: UDP-glucuronate <=> UDP-D-galacturonate (R01385, EC 5.1.3.6). Catalysed by UDP-glucuronate 4-epimerase: KV697_01855.

UDP-MurNAc biosynthesis, anhMurNAc => UDP-MurNAc (module M00996, partly present)
Step 1: 1,6-Anhydro-N-acetyl-beta-muramate => N-Acetylmuramic acid 6-phosphate. ATP + 1,6-Anhydro-N-acetyl-beta-muramate + H2O <=> ADP + N-Acetylmuramic acid 6-phosphate (R12755, EC 2.7.1.170). Catalysed by anhydro-N-acetylmuramic acid kinase: KV697_03970.
Step 2: N-Acetylmuramic acid 6-phosphate => N-Acetylmuramate. Reaction R11785. No gene is listed for this step.
Step 3: N-Acetylmuramate => N-Acetylmuramic acid alpha-1-phosphate. N-Acetylmuramate + ATP <=> N-Acetylmuramic acid alpha-1-phosphate + ADP (R11024, EC 2.7.1.221). Catalysed by N-acetylmuramate 1-kinase: KV697_03845.
Step 4: N-Acetylmuramic acid alpha-1-phosphate => UDP-N-acetylmuramate. N-Acetylmuramic acid alpha-1-phosphate + UTP <=> UDP-N-acetylmuramate + Diphosphate (R11025, EC 2.7.7.99). Catalysed by N-acetyl-alpha-D-muramate 1-phosphate uridylyltransferase: KV697_03840.

Further reactions
* UDP-glucose <=> UDP-alpha-D-galactose (R00291, EC 5.1.3.2). Catalysed by UDP-glucose 4-epimerase: galE (KV697_09645), KV697_19825.
* UDP-N-acetyl-alpha-D-glucosamine <=> UDP-N-acetyl-D-mannosamine (R00420, EC 5.1.3.14). Catalysed by UDP-N-acetylglucosamine 2-epimerase (non-hydrolysing): wecB (KV697_17960).
* N-Acetyl-D-glucosamine 6-phosphate => D-Glucosamine 6-phosphate. N-Acetyl-D-glucosamine 6-phosphate + H2O <=> D-Glucosamine 6-phosphate + Acetate (R02059, EC 3.5.1.25). Catalysed by N-acetylglucosamine-6-phosphate deacetylase: nagA (KV697_04350).
* N-Acetyl-D-glucosamine => N-Acetyl-D-glucosamine 6-phosphate. Protein N(pi)-phospho-L-histidine + N-Acetyl-D-glucosamine <=> Protein histidine + N-Acetyl-D-glucosamine 6-phosphate (R05199, EC 2.7.1.193). Catalysed by N-acetylglucosamine PTS system EIICBA or EIICB component: nagE (KV697_04335).
* N-Acetyl-D-glucosamine => N-Acetyl-alpha-D-glucosamine 1-phosphate. N-Acetyl-D-glucosamine + ATP <=> N-Acetyl-alpha-D-glucosamine 1-phosphate + ADP (R08968, EC 2.7.1.162, 2.7.1.-). Catalysed by N-acetylmuramate 1-kinase: KV697_03845.
* Chitobiose => N-Acetyl-D-glucosamine. Chitobiose + H2O <=> 2 N-Acetyl-D-glucosamine (R00022, EC 3.2.1.52). Catalysed by beta-N-acetylhexosaminidase: KV697_05620; hexosaminidase: KV697_06545.
* alpha-D-Glucose 6-phosphate <=> beta-D-Fructose 6-phosphate (R02740, EC 5.3.1.9). Catalysed by glucose-6-phosphate isomerase: pgi (KV697_07555).
* alpha-D-Glucose 6-phosphate <=> D-Fructose 6-phosphate (R13199, EC 5.3.1.9). Catalysed by glucose-6-phosphate isomerase: pgi.
* D-Glucose 1-phosphate <=> ADP-glucose. ATP + D-Glucose 1-phosphate <=> Diphosphate + ADP-glucose (R00948, EC 2.7.7.27). Catalysed by glucose-1-phosphate adenylyltransferase: glgC (KV697_15780).
* D-Glucose 1-phosphate => dTDP-glucose. dTTP + D-Glucose 1-phosphate <=> Diphosphate + dTDP-glucose (R02328, EC 2.7.7.24). Catalysed by glucose-1-phosphate thymidylyltransferase: rfbA (KV697_19900).
* 1,4-beta-D-Xylan => D-Xylose. D-Xylose + 1,4-beta-D-Xylan <=> 1,4-beta-D-Xylan + H2O (R01433, EC 3.2.1.37). Catalysed by xylan 1,4-beta-xylosidase: KV697_01335, KV697_03165.
* Arabinan => L-Arabinose. Arabinan + H2O <=> Arabinan + L-Arabinose (R01762, EC 3.2.1.55). Catalysed by alpha-L-arabinofuranosidase: KV697_01035, KV697_12335; arabinoxylan arabinofuranohydrolase: KV697_09880.
* D-Mannose => D-Mannose 6-phosphate. Protein N(pi)-phospho-L-histidine + D-Mannose <=> Protein histidine + D-Mannose 6-phosphate (R02630, EC 2.7.1.191). Catalysed by mannose PTS system EIIA component: KV697_02710.
* D-Fructose => D-Fructose 6-phosphate. ATP + D-Fructose <=> ADP + D-Fructose 6-phosphate (R00760, EC 2.7.1.4). Catalysed by fructokinase: KV697_08520.

Modules complete in this genome
* UDP-Glc biosynthesis, Glc => UDP-Glc (M00549)
* UDP-GlcNAc biosynthesis, prokaryotes, Fru-6P => UDP-GlcNAc (M00909)
* UDP-MurNAc biosynthesis, Fru-6P => UDP-MurNAc (M00995)
* UDP-GlcA/GalA biosynthesis, UDP-Glc => UDP-GlcA => UDP-GalA (M00999)
* GDP-Man biosynthesis, Fru-6P => GDP-Man (M01000)
